GDP-L-fucose biosynthesis via de novo pathway in Pandoraea terrae

Class: Nucleotide-sugar biosynthesis. Proteins placed by automatic annotation (unreviewed entries).

Sub-pathway: GDP-L-fucose from GDP-alpha-D-mannose
Step 2 of 2: GDP-L-fucose synthase (EC 1.1.1.271). Genes: fcl (PTE30175_02127, A0A5E4UUZ9)
  GDP-beta-L-fucose + NADP(+) = GDP-4-dehydro-alpha-D-rhamnose + NADPH + H(+) [RHEA:18885]
